XMP biosynthesis via de novo pathway in Lysobacter arseniciresistens ZS79

Class: Purine metabolism. Proteins placed by automatic annotation (unreviewed entries).

Sub-pathway: XMP from IMP
Step 1 of 1: IMP dehydrogenase (EC 1.1.1.205). Genes: guaB (N799_00115, A0A0A0F3A4)
  IMP + NAD(+) + H2O = XMP + NADH + H(+) [RHEA:11708]
